16bestgem Nannochloropsis gaditana: adenosine ribonucleotides de novo biosynthesis
Organism: Microchloropsis gaditana
3 reactions and 18 genes.

- ATP + AMP ⇌ 2 ADP in the cytosol. adenylate kinase, encoded by (Naga_100486g4) or (Naga_100002g130) or (Naga_100352g2) or (Naga_100036g3) or (Naga_102459g1) or (Naga_100024g15) or (Naga_100475g4) or (Naga_100058g7) or (Naga_100738g1) or (Naga_101578g1) or (Naga_100135g4) or (Naga_100814g1) or (Naga_100003g149) or (Naga_100005g81) or (Naga_100254g1).
- IMP + L-aspartate + GTP → N6-(1,2-dicarboxyethyl)AMP + phosphate + GDP + 2 H+ in the cytosol. adenylosuccinate synthetase, encoded by Naga_100934g1.
- N6-(1,2-dicarboxyethyl)AMP → fumarate + AMP in the cytosol. adenylosuccinate lyase, encoded by (Naga_100068g14) or (Naga_100010g59).

Genes: Naga_100486g4, Naga_100002g130, Naga_100352g2, Naga_100036g3, Naga_102459g1, Naga_100024g15, Naga_100475g4, Naga_100058g7, Naga_100738g1, Naga_101578g1, Naga_100135g4, Naga_100814g1, Naga_100003g149, Naga_100005g81, Naga_100254g1, Naga_100934g1, Naga_100068g14, Naga_100010g59